# Chloroalkane and chloroalkene degradation - Marinagarivorans cellulosilyticus
KEGG pathway marq00625
Organism: Marinagarivorans cellulosilyticus (Prokaryotes > Bacteria > other Gammaproteobacteria > Marinagarivorans)
Genes are placed on KEGG's reference pathway by orthology. The organism may not use every step.
Only part of this genome's gene assignments is listed here.
Class: Metabolism > Xenobiotics biodegradation and metabolism

Reactions
  1,2-Dichloroethane => 2-Chloroethanol. 1,2-Dichloroethane + H2O <=> 2-Chloroethanol + Hydrochloric acid (R05284, EC 3.8.1.5). Catalysed by haloalkane dehalogenase: MARGE09_P0048.
  trans-1,3-Dichloropropene => trans-3-Chloro-2-propene-1-ol. trans-1,3-Dichloropropene + H2O <=> trans-3-Chloro-2-propene-1-ol + Hydrochloric acid (R05367, EC 3.8.1.5). Catalysed by haloalkane dehalogenase: MARGE09_P0048.
  trans-3-Chloro-2-propene-1-ol => trans-3-Chloroallyl aldehyde. trans-3-Chloro-2-propene-1-ol + NAD+ <=> trans-3-Chloroallyl aldehyde + NADH + H+ (R05233, EC 1.1.1.1). Catalysed by S-(hydroxymethyl)glutathione dehydrogenase / alcohol dehydrogenase: MARGE09_P1206.
  cis-1,3-Dichloropropene => cis-3-Chloro-2-propene-1-ol. cis-1,3-Dichloropropene + H2O <=> cis-3-Chloro-2-propene-1-ol + Hydrochloric acid (R05368, EC 3.8.1.5). Catalysed by haloalkane dehalogenase: MARGE09_P0048.
  cis-3-Chloro-2-propene-1-ol => cis-3-Chloroallyl aldehyde. cis-3-Chloro-2-propene-1-ol + NAD+ <=> cis-3-Chloroallyl aldehyde + NADH + H+ (R05234, EC 1.1.1.1). Catalysed by S-(hydroxymethyl)glutathione dehydrogenase / alcohol dehydrogenase: MARGE09_P1206.
